# Nitrogen metabolism - Pleionea litopenaei
KEGG pathway plei00910
Organism: Pleionea litopenaei (Prokaryotes > Bacteria > other Gammaproteobacteria > Pleionea)
Genes are placed on KEGG's reference pathway by orthology. The organism may not use every step.
Class: Metabolism > Energy metabolism

[Reactions]
- Ammonia => L-Glutamine. ATP + L-Glutamate + Ammonia <=> ADP + Orthophosphate + L-Glutamine (R00253, EC 6.3.1.2). Catalysed by glutamine synthetase: glnA (Q9312_13605).
- L-Glutamate <=> Ammonia. L-Glutamate + NAD+ + H2O <=> 2-Oxoglutarate + Ammonia + NADH + H+ (R00243, EC 1.4.1.2). Catalysed by glutamate dehydrogenase: Q9312_00670.
- L-Glutamate <=> Ammonia. L-Glutamate + NADP+ + H2O <=> 2-Oxoglutarate + Ammonia + NADPH + H+ (R00248, EC 1.4.1.13, 1.4.1.4). Catalysed by glutamate dehydrogenase (NADP+): gdhA (Q9312_16080); glutamate synthase (NADPH) large chain: gltB (Q9312_17915); glutamate synthase (NADPH) small chain: Q9312_17910.
- L-Glutamine => L-Glutamate. 2 L-Glutamate + NADP+ <=> L-Glutamine + 2-Oxoglutarate + NADPH + H+ (R00114, EC 1.4.1.13). Catalysed by glutamate synthase (NADPH) large chain: gltB; glutamate synthase (NADPH) small chain: Q9312_17910.
- CO2 => HCO3-. HCO3- + H+ <=> CO2 + H2O (R10092, EC 4.2.1.1). Catalysed by carbonic anhydrase: can (Q9312_10100).
- Nitrile => Ammonia. Nitrile + 2 H2O <=> Carboxylate + Ammonia (R00540, EC 3.5.5.1). Catalysed by nitrilase: Q9312_11915.
